MapMan bin: Protein biosynthesis > ribosome biogenesis > rRNA biosynthesis > post-transcriptional rRNA modification > methylation > rRNA guanosine methyltransferase (RID2/Bud23/WBSCR22)
Species: Vaccinium macrocarpon
Database: MapMan bin assignment (PLAZA 5.0)
Identifier: 17.1.1.2.1.4
Parent bin: Protein biosynthesis > ribosome biogenesis > rRNA biosynthesis > post-transcriptional rRNA modification > methylation

Genes assigned to this bin (1):
- vmacro16466
